A KEGG organism pathway
Organism: Nitratidesulfovibrio vulgaris Miyazaki F (Prokaryotes > Bacteria > Thermodesulfobacteriota > Nitratidesulfovibrio)
Genes are placed on KEGG's reference pathway by orthology. The organism may not use every step.

Reactions:
- L-Histidine <=> D-Histidine (R12313, EC 5.1.1.24). Catalysed by histidine racemase: DvMF_1168.
- L-Alanine <=> D-Alanine (R00401, EC 5.1.1.1). Catalysed by alanine racemase: DvMF_1349.
- D-Alanine => D-Alanyl-D-alanine. ATP + 2 D-Alanine <=> ADP + Orthophosphate + D-Alanyl-D-alanine (R01150, EC 6.3.2.4). Catalysed by D-alanine-D-alanine ligase: DvMF_1246.
- D-Glutamine => D-Glutamate. D-Glutamine + H2O <=> D-Glutamate + Ammonia (R01579, EC 3.5.1.2). Catalysed by phosphoribosylformylglycinamidine synthase subunit PurQ / glutaminase: DvMF_0434.
- D-Glutamate => UDP-N-acetylmuramoyl-L-alanyl-D-glutamate. ATP + UDP-N-acetylmuramoyl-L-alanine + D-Glutamate <=> ADP + Orthophosphate + UDP-N-acetylmuramoyl-L-alanyl-D-glutamate (R02783, EC 6.3.2.9). Catalysed by UDP-N-acetylmuramoylalanine--D-glutamate ligase: DvMF_0958.
- L-Glutamate <=> D-Glutamate (R00260, EC 5.1.1.3). Catalysed by glutamate racemase: DvMF_2810.
- LL-2,6-Diaminoheptanedioate <=> meso-2,6-Diaminoheptanedioate (R02735, EC 5.1.1.7). Catalysed by diaminopimelate epimerase: DvMF_0561.
- meso-2,6-Diaminoheptanedioate => L-Lysine. meso-2,6-Diaminoheptanedioate <=> L-Lysine + CO2 (R00451, EC 4.1.1.20). Catalysed by diaminopimelate decarboxylase: DvMF_0353, DvMF_1010.

This pathway is D-Amino acid metabolism - Nitratidesulfovibrio vulgaris Miyazaki F.
KEGG pathway dvm00470
Class: Metabolism > Metabolism of other amino acids
